A KEGG organism pathway
Organism: Weissella tructae WS08 (Prokaryotes > Bacteria > Bacilli > Weissella)
The steps and any description are KEGG's general ones. This genome's genes are matched to them by orthology.
Only part of this genome's gene assignments is listed here.

Reactions:
* N-Succinyl-LL-2,6-diaminoheptanedioate => LL-2,6-Diaminoheptanedioate. N-Succinyl-LL-2,6-diaminoheptanedioate + H2O <=> Succinate + LL-2,6-Diaminoheptanedioate (R02734, EC 3.5.1.18). Catalysed by succinyl-diaminopimelate desuccinylase: WS08_0520.
* meso-2,6-Diaminoheptanedioate => UDP-N-acetylmuramoyl-L-alanyl-gamma-D-glutamyl-meso-2,6-diaminopimelate. ATP + UDP-N-acetylmuramoyl-L-alanyl-D-glutamate + meso-2,6-Diaminoheptanedioate <=> ADP + Orthophosphate + UDP-N-acetylmuramoyl-L-alanyl-gamma-D-glutamyl-meso-2,6-diaminopimelate (R02788, EC 6.3.2.13). Catalysed by UDP-N-acetylmuramoyl-L-alanyl-D-glutamate--2,6-diaminopimelate ligase: WS08_0811.
* UDP-N-acetylmuramoyl-L-alanyl-gamma-D-glutamyl-meso-2,6-diaminopimelate => UDP-N-acetylmuramoyl-L-alanyl-D-glutamyl-6-carboxy-L-lysyl-D-alanyl-D-alanine. ATP + UDP-N-acetylmuramoyl-L-alanyl-gamma-D-glutamyl-meso-2,6-diaminopimelate + D-Alanyl-D-alanine <=> ADP + Orthophosphate + UDP-N-acetylmuramoyl-L-alanyl-D-glutamyl-6-carboxy-L-lysyl-D-alanyl-D-alanine (R04617, EC 6.3.2.10). Catalysed by UDP-N-acetylmuramoyl-tripeptide--D-alanyl-D-alanine ligase: WS08_0104.

This pathway is Lysine biosynthesis - Weissella tructae WS08.
KEGG pathway wce00300
Class: Metabolism > Amino acid metabolism
